Organism: Methylacidiphilum infernorum V4, genome GCF_000019665.1 (Verrucomicrobiota); 4 of 6 orthologous groups of one pathway present.

- PpsA, Phosphoenolpyruvate synthase/pyruvate phosphate dikinase (COG0574; EC 2.7.9.1;EC 2.7.9.2): MINF_RS00085 (WP_012462362.1, 816 aa), MINF_RS07040 (WP_012463924.1, 815 aa)
- PckA, Phosphoenolpyruvate carboxykinase, ATP-dependent (COG1866; EC 4.1.1.49): MINF_RS03975 (WP_012463224.1, 516 aa)
- Fbp, Fructose-1,6-bisphosphatase (COG0158; EC 3.1.3.11): MINF_RS07470 (WP_012464020.1, 356 aa)
- SuhB, Archaeal fructose-1,6-bisphosphatase (COG0483; EC 3.1.3.11): MINF_RS10150 (WP_012464642.1, 252 aa)
Not found in this genome: PckG (COG1274), FbpC (COG3855)

Pathway or system: Gluconeogenesis.
